Dimethylallyl diphosphate biosynthesis in Subsaximicrobium wynnwilliamsii

Class: Isoprenoid biosynthesis. Proteins placed by automatic annotation (unreviewed entries).

Other members. Genes: ESY86_12985 (A0A5C6ZF17)
